Transport, Inner Membrane in Aequorivita capsosiphonis DSM 23843
Subsystem of EMBL GEMs Aequorivita capsosiphonis DSM 23843, a genome-scale metabolic model of Aequorivita capsosiphonis DSM 23843. It holds 89 reactions and 24 genes.
The model file names no subsystems; reactions are grouped by the subsystem or pathway that their identifiers have in BiGG, VMH, KEGG or MetaCyc, so a group may be only a fragment of its pathway.

1. 2-Acyl-sn-glycero-3-phosphoethanolamine (n-C12:0) transporter via facilitated diffusion (periplasm) (2AGPE120tipp)
   2-Acyl-sn-glycero-3-phosphoethanolamine (n-C12:0) [periplasm] -> 2-Acyl-sn-glycero-3-phosphoethanolamine (n-C12:0) [cytosol]

2. 2-Acyl-sn-glycero-3-phosphoethanolamine (n-C14:0) transporter via facilitated diffusion (periplasm) (2AGPE140tipp)
   2-Acyl-sn-glycero-3-phosphoethanolamine (n-C14:0) [periplasm] -> 2-Acyl-sn-glycero-3-phosphoethanolamine (n-C14:0) [cytosol]

3. 2-Acyl-sn-glycero-3-phosphoethanolamine (n-C14:1) transporter via facilitated diffusion (periplasm) (2AGPE141tipp)
   2-Acyl-sn-glycero-3-phosphoethanolamine (n-C14:1) [periplasm] -> 2-Acyl-sn-glycero-3-phosphoethanolamine (n-C14:1) [cytosol]

4. 2-Acyl-sn-glycero-3-phosphoethanolamine (n-C16:0) transporter via facilitated diffusion (periplasm) (2AGPE160tipp)
   2-Acyl-sn-glycero-3-phosphoethanolamine (n-C16:0) [periplasm] -> 2-Acyl-sn-glycero-3-phosphoethanolamine (n-C16:0) [cytosol]

5. 2-Acyl-sn-glycero-3-phosphoethanolamine (n-C16:1) transporter via facilitated diffusion (periplasm) (2AGPE161tipp)
   2-Acyl-sn-glycero-3-phosphoethanolamine (n-C16:1) [periplasm] -> 2-Acyl-sn-glycero-3-phosphoethanolamine (n-C16:1) [cytosol]

6. 2-Acyl-sn-glycero-3-phosphoethanolamine (n-C18:0) transporter via facilitated diffusion (periplasm) (2AGPE180tipp)
   2-Acyl-sn-glycero-3-phosphoethanolamine (n-C18:0) [periplasm] -> 2-Acyl-sn-glycero-3-phosphoethanolamine (n-C18:0) [cytosol]

7. 2-Acyl-sn-glycero-3-phosphoethanolamine (n-C18:1) transporter via facilitated diffusion (periplasm) (2AGPE181tipp)
   2-Acyl-sn-glycero-3-phosphoethanolamine (n-C18:1) [periplasm] -> 2-Acyl-sn-glycero-3-phosphoethanolamine (n-C18:1) [cytosol]

8. 2-Acyl-sn-glycero-3-phosphoglycerol (n-C12:0) transporter via facilitated diffusion (periplasm) (2AGPG120tipp)
   2-Acyl-sn-glycero-3-phosphoglycerol (n-C12:0) [periplasm] -> 2-Acyl-sn-glycero-3-phosphoglycerol (n-C12:0) [cytosol]

9. 2-Acyl-sn-glycero-3-phosphoglycerol (n-C14:0) transporter via facilitated diffusion (periplasm) (2AGPG140tipp)
   2-Acyl-sn-glycero-3-phosphoglycerol (n-C14:0) [periplasm] -> 2-Acyl-sn-glycero-3-phosphoglycerol (n-C14:0) [cytosol]

10. 2-Acyl-sn-glycero-3-phosphoglycerol (n-C14:1) transporter via facilitated diffusion (periplasm) (2AGPG141tipp)
   2-Acyl-sn-glycero-3-phosphoglycerol (n-C14:1) [periplasm] -> 2-Acyl-sn-glycero-3-phosphoglycerol (n-C14:1) [cytosol]

11. 2-Acyl-sn-glycero-3-phosphoglycerol (n-C16:0) transporter via facilitated diffusion (periplasm) (2AGPG160tipp)
   2-Acyl-sn-glycero-3-phosphoglycerol (n-C16:0) [periplasm] -> 2-Acyl-sn-glycero-3-phosphoglycerol (n-C16:0) [cytosol]

12. 2-Acyl-sn-glycero-3-phosphoglycerol (n-C16:1) transporter via facilitated diffusion (periplasm) (2AGPG161tipp)
   2-Acyl-sn-glycero-3-phosphoglycerol (n-C16:1) [periplasm] -> 2-Acyl-sn-glycero-3-phosphoglycerol (n-C16:1) [cytosol]

13. 2-Acyl-sn-glycero-3-phosphoglycerol (n-C18:0) transporter via facilitated diffusion (periplasm) (2AGPG180tipp)
   2-Acyl-sn-glycero-3-phosphoglycerol (n-C18:0) [periplasm] -> 2-Acyl-sn-glycero-3-phosphoglycerol (n-C18:0) [cytosol]

14. 2-Acyl-sn-glycero-3-phosphoglycerol (n-C18:1) transporter via facilitated diffusion (periplasm) (2AGPG181tipp)
   2-Acyl-sn-glycero-3-phosphoglycerol (n-C18:1) [periplasm] -> 2-Acyl-sn-glycero-3-phosphoglycerol (n-C18:1) [cytosol]

15. 3,4DHBZ1t LPAREN pp RPAREN (3_4DHBZ1t_pp)
   H+ [periplasm] + 3,4-Dihydroxybenzoate [periplasm] <-> H+ [cytosol] + 3,4-Dihydroxybenzoate [cytosol]
   Genes: WP_026452460.1

16. Arginine/ornithine antiporter (periplasm) (ARGORNt7pp)
   Ornithine [cytosol] + L-Arginine [periplasm] <-> L-Arginine [cytosol] + Ornithine [periplasm]
   Genes: WP_026451148.1

17. Aspartate transport via proton symport (2 H) (periplasm) (ASPt2_2pp)
   L-Aspartate [periplasm] + 2 H+ [periplasm] -> L-Aspartate [cytosol] + 2 H+ [cytosol]
   Genes: WP_026449894.1

18. Cadmium (Cd+2) transport out via proton antiport (periplasm) (CD2t4pp)
   Cadmium [cytosol] + H+ [periplasm] + Potassium [periplasm] -> H+ [cytosol] + Potassium [cytosol] + Cadmium [periplasm]
   Genes: WP_026451348.1 and WP_026451582.1 and WP_026452627.1 and WP_034259949.1

19. Choline transport via proton symport (periplasm) (CHLt2pp)
   Choline [periplasm] + H+ [periplasm] -> Choline [cytosol] + H+ [cytosol]
   Genes: WP_026450221.1

20. CO2 transporter via diffusion (periplasm) (CO2tpp)
   CO2 [periplasm] <-> CO2 [cytosol]
   Genes: none (spontaneous)

21. Cobalt transport out via proton antiporter (periplasm) (COBALTt4pp)
   Co2+ [cytosol] + H+ [periplasm] + Potassium [periplasm] -> H+ [cytosol] + Potassium [cytosol] + Co2+ [periplasm]
   Genes: WP_026451348.1 and WP_026451582.1 and WP_026452627.1 and WP_034259949.1

22. Ethanol reversible transport via diffusion (periplasm) (ETOHtrpp)
   Ethanol [periplasm] <-> Ethanol [cytosol]
   Genes: none (spontaneous)

23. Fatty-acid--CoA ligase (isobutanoate transport via vectoral Co-A coupling) (FACOAL40It2pp)
   ATP [cytosol] + CoA [cytosol] + H+ [periplasm] + Isobutyrate [periplasm] -> AMP [cytosol] + H+ [cytosol] + Diphosphate [cytosol] + Isobutyryl-CoA [cytosol]
   Genes: WP_026452252.1

24. Fatty-acid--CoA ligase (butanoate transport via vectoral Co-A coupling) (FACOAL40t2pp)
   ATP [cytosol] + CoA [cytosol] + Butyrate (n-C4:0) [periplasm] + H+ [periplasm] -> AMP [cytosol] + Butanoyl-CoA [cytosol] + H+ [cytosol] + Diphosphate [cytosol]
   Genes: WP_026452252.1

25. Fatty-acid--CoA ligase (isovalerate transport via vectoral Co-A coupling) (FACOAL50It2pp)
   ATP [cytosol] + CoA [cytosol] + H+ [periplasm] + 3-Methylbutanoic acid [periplasm] -> AMP [cytosol] + H+ [cytosol] + Diphosphate [cytosol] + Isovaleryl-CoA [cytosol]
   Genes: WP_026452252.1

26. Iron (III) transport via ABC system (GTP) (periplasm) (FE3Gabcpp)
   GTP [cytosol] + H2O [cytosol] + Fe3+ [periplasm] -> Fe3+ [cytosol] + GDP [cytosol] + H+ [cytosol] + Phosphate [cytosol]
   Genes: WP_026452510.1

27. Enterochelin transport (secretion) (FEENTERtpp)
   Enterochelin [cytosol] + H+ [periplasm] -> H+ [cytosol] + Enterochelin [periplasm]
   Genes: WP_026450003.1

28. Fumarate transport via proton symport (2 H) (periplasm) (FUMt2_2pp)
   Fumarate [periplasm] + 2 H+ [periplasm] -> Fumarate [cytosol] + 2 H+ [cytosol]
   Genes: WP_026449894.1

29. Na+/glutamate symport (periplasm) (GLUt4pp)
   L-Glutamate [periplasm] + Sodium [periplasm] -> L-Glutamate [cytosol] + Sodium [cytosol]

30. Glycerol-3-phosphate : phosphate antiporter (periplasm) (GLYC3Pt6pp)
   Phosphate [cytosol] + Glycerol 3-phosphate [periplasm] -> Glycerol 3-phosphate [cytosol] + Phosphate [periplasm]

31. Glycerol transport via channel (periplasm) (GLYCtpp)
   Glycerol [cytosol] <-> Glycerol [periplasm]
   Genes: none (spontaneous)

32. H2O transport via diffusion (periplasm) (H2Otpp)
   H2O [periplasm] <-> H2O [cytosol]
   Genes: none (spontaneous)

33. Hydrogen transport diffusion (periplasm) (H2tpp)
   H2 [periplasm] <-> H2 [cytosol]
   Genes: none (spontaneous)

34. Hypoxanthine transport (periplasm) (HYXNtpp)
   Hypoxanthine [periplasm] <-> Hypoxanthine [cytosol]

35. KDO(2)-lipid IV A transport via ABC system (periplasm) (K2L4Aabcpp)
   ATP [cytosol] + H2O [cytosol] + KDO(2)-lipid IV(A) [cytosol] -> ADP [cytosol] + H+ [cytosol] + Phosphate [cytosol] + KDO(2)-lipid IV(A) [periplasm]
   Genes: WP_026449706.1 or WP_026450624.1

36. L-alanyl-L-glutamate transport in via proton symport (periplasm) (LALALGLUtpp)
   L-alanine-L-glutamate [periplasm] + H+ [periplasm] -> L-alanine-L-glutamate [cytosol] + H+ [cytosol]
   Genes: WP_026452632.1 or WP_026452633.1 or WP_051285460.1 or WP_084426561.1

37. L-lysine transport out via proton antiport (cytoplasm to periplasm) (LYSt3pp)
   L-Lysine [cytosol] + H+ [periplasm] -> H+ [cytosol] + L-Lysine [periplasm]
   Genes: WP_026450748.1

38. Malate transport via proton symport (2 H) (periplasm) (MALt2_2pp)
   2 H+ [periplasm] + L-Malate [periplasm] -> 2 H+ [cytosol] + L-Malate [cytosol]
   Genes: WP_026449894.1

39. Methanol reversible transport via diffusion (periplasm) (MEOHtrpp)
   Methanol [periplasm] <-> Methanol [cytosol]
   Genes: none (spontaneous)

40. Nickel transport out via antiport (periplasm) (NI2t4pp)
   Nickel [cytosol] + H+ [periplasm] + Potassium [periplasm] -> H+ [cytosol] + Potassium [cytosol] + Nickel [periplasm]
   Genes: WP_026451348.1 and WP_026451582.1 and WP_026452627.1 and WP_034259949.1

41. Orotate transport via proton symport (2 H) (periplasm) (OROTt2_2pp)
   2 H+ [periplasm] + Orotate [periplasm] -> 2 H+ [cytosol] + Orotate [cytosol]
   Genes: WP_026449894.1

42. Oxalate:Formate antiporter (periplasm) (OXFOt4pp)
   Formate [cytosol] + Oxalate [periplasm] <-> Oxalate [cytosol] + Formate [periplasm]
   Genes: WP_026451739.1

43. Phosphatidate transport via ABC system (n-C12:0, periplasm) (PA120abcpp)
   ATP [cytosol] + H2O [cytosol] + 1,2-didodecanoyl-sn-glycerol 3-phosphate [cytosol] -> ADP [cytosol] + H+ [cytosol] + Phosphate [cytosol] + 1,2-didodecanoyl-sn-glycerol 3-phosphate [periplasm]
   Genes: WP_026449706.1 or WP_026450624.1

44. Phosphatidate transport via ABC system (n-C14:0, periplasm) (PA140abcpp)
   ATP [cytosol] + H2O [cytosol] + 1,2-ditetradecanoyl-sn-glycerol 3-phosphate [cytosol] -> ADP [cytosol] + H+ [cytosol] + Phosphate [cytosol] + 1,2-ditetradecanoyl-sn-glycerol 3-phosphate [periplasm]
   Genes: WP_026449706.1 or WP_026450624.1

45. Phosphatidate transport via ABC system (n-C14:1, periplasm) (PA141abcpp)
   ATP [cytosol] + H2O [cytosol] + 1,2-ditetradec-7-enoyl-sn-glycerol 3-phosphate [cytosol] -> ADP [cytosol] + H+ [cytosol] + Phosphate [cytosol] + 1,2-ditetradec-7-enoyl-sn-glycerol 3-phosphate [periplasm]
   Genes: WP_026449706.1 or WP_026450624.1

46. Phosphatidate transport via ABC system (n-C16:0, periplasm) (PA160abcpp)
   ATP [cytosol] + H2O [cytosol] + 1,2-dihexadecanoyl-sn-glycerol 3-phosphate [cytosol] -> ADP [cytosol] + H+ [cytosol] + Phosphate [cytosol] + 1,2-dihexadecanoyl-sn-glycerol 3-phosphate [periplasm]
   Genes: WP_026449706.1 or WP_026450624.1

47. Phosphatidate transport via ABC system (n-C16:1, periplasm) (PA161abcpp)
   ATP [cytosol] + H2O [cytosol] + 1,2-dihexadec-9-enoyl-sn-glycerol 3-phosphate [cytosol] -> ADP [cytosol] + H+ [cytosol] + Phosphate [cytosol] + 1,2-dihexadec-9-enoyl-sn-glycerol 3-phosphate [periplasm]
   Genes: WP_026449706.1 or WP_026450624.1

48. Phosphatidate transport via ABC system (n-C18:0, periplasm) (PA180abcpp)
   ATP [cytosol] + H2O [cytosol] + 1,2-dioctadecanoyl-sn-glycerol 3-phosphate [cytosol] -> ADP [cytosol] + H+ [cytosol] + Phosphate [cytosol] + 1,2-dioctadecanoyl-sn-glycerol 3-phosphate [periplasm]
   Genes: WP_026449706.1 or WP_026450624.1

49. Phosphatidate transport via ABC system (n-C18:1, periplasm) (PA181abcpp)
   ATP [cytosol] + H2O [cytosol] + 1,2-dioctadec-11-enoyl-sn-glycerol 3-phosphate [cytosol] -> ADP [cytosol] + H+ [cytosol] + Phosphate [cytosol] + 1,2-dioctadec-11-enoyl-sn-glycerol 3-phosphate [periplasm]
   Genes: WP_026449706.1 or WP_026450624.1

50. Phosphatidylethanolamine transport via ABC system (n-C12:0, periplasm) (PE120abcpp)
   ATP [cytosol] + H2O [cytosol] + Phosphatidylethanolamine (didodecanoyl, n-C12:0) [cytosol] -> ADP [cytosol] + H+ [cytosol] + Phosphate [cytosol] + Phosphatidylethanolamine (didodecanoyl, n-C12:0) [periplasm]
   Genes: WP_026449706.1 or WP_026450624.1 or WP_026450740.1

51. Phosphatidylethanolamine transport via ABC system (n-C14:0, periplasm) (PE140abcpp)
   ATP [cytosol] + H2O [cytosol] + Phosphatidylethanolamine (ditetradecanoyl, n-C14:0) [cytosol] -> ADP [cytosol] + H+ [cytosol] + Phosphate [cytosol] + Phosphatidylethanolamine (ditetradecanoyl, n-C14:0) [periplasm]
   Genes: WP_026449706.1 or WP_026450624.1

52. Phosphatidylethanolamine transport via ABC system (n-C14:1, periplasm) (PE141abcpp)
   ATP [cytosol] + H2O [cytosol] + Phosphatidylethanolamine (ditetradec-7-enoyl, n-C14:1) [cytosol] -> ADP [cytosol] + H+ [cytosol] + Phosphate [cytosol] + Phosphatidylethanolamine (ditetradec-7-enoyl, n-C14:1) [periplasm]
   Genes: WP_026449706.1 or WP_026450624.1

53. Phosphatidylethanolamine transport via ABC system (n-C16:0, periplasm) (PE160abcpp)
   ATP [cytosol] + H2O [cytosol] + Phosphatidylethanolamine (dihexadecanoyl, n-C16:0) [cytosol] -> ADP [cytosol] + H+ [cytosol] + Phosphate [cytosol] + Phosphatidylethanolamine (dihexadecanoyl, n-C16:0) [periplasm]
   Genes: WP_026449706.1 or WP_026450624.1 or WP_026450740.1

54. Phosphatidylethanolamine transport via ABC system (n-C16:1, periplasm) (PE161abcpp)
   ATP [cytosol] + H2O [cytosol] + Phosphatidylethanolamine (dihexadec-9enoyl, n-C16:1) [cytosol] -> ADP [cytosol] + H+ [cytosol] + Phosphate [cytosol] + Phosphatidylethanolamine (dihexadec-9enoyl, n-C16:1) [periplasm]
   Genes: WP_026449706.1 or WP_026450624.1 or WP_026450740.1

55. Phosphatidylethanolamine transport via ABC system (n-C18:0, periplasm) (PE180abcpp)
   ATP [cytosol] + H2O [cytosol] + Phosphatidylethanolamine (dioctadecanoyl, n-C18:0) [cytosol] -> ADP [cytosol] + H+ [cytosol] + Phosphate [cytosol] + Phosphatidylethanolamine (dioctadecanoyl, n-C18:0) [periplasm]
   Genes: WP_026449706.1 or WP_026450624.1 or WP_026450740.1

56. Phosphatidylethanolamine transport via ABC system (n-C18:1, periplasm) (PE181abcpp)
   ATP [cytosol] + H2O [cytosol] + Phosphatidylethanolamine (dioctadec-11-enoyl, n-C18:1) [cytosol] -> ADP [cytosol] + H+ [cytosol] + Phosphate [cytosol] + Phosphatidylethanolamine (dioctadec-11-enoyl, n-C18:1) [periplasm]
   Genes: WP_026449706.1 or WP_026450624.1 or WP_026450740.1

57. Phosphatidylglycerol transport via ABC system (n-C12:0, periplasm) (PG120abcpp)
   ATP [cytosol] + H2O [cytosol] + Phosphatidylglycerol (didodecanoyl, n-C12:0) [cytosol] -> ADP [cytosol] + H+ [cytosol] + Phosphate [cytosol] + Phosphatidylglycerol (didodecanoyl, n-C12:0) [periplasm]
   Genes: WP_026449706.1 or WP_026450624.1

58. Phosphatidylglycerol transport via ABC system (n-C14:0, periplasm) (PG140abcpp)
   ATP [cytosol] + H2O [cytosol] + Phosphatidylglycerol (ditetradecanoyl, n-C14:0) [cytosol] -> ADP [cytosol] + H+ [cytosol] + Phosphate [cytosol] + Phosphatidylglycerol (ditetradecanoyl, n-C14:0) [periplasm]
   Genes: WP_026449706.1 or WP_026450624.1

59. Phosphatidylglycerol transport via ABC system (n-C14:1, periplasm) (PG141abcpp)
   ATP [cytosol] + H2O [cytosol] + Phosphatidylglycerol (ditetradec-7-enoyl, n-C14:1) [cytosol] -> ADP [cytosol] + H+ [cytosol] + Phosphate [cytosol] + Phosphatidylglycerol (ditetradec-7-enoyl, n-C14:1) [periplasm]
   Genes: WP_026449706.1 or WP_026450624.1

60. Phosphatidylglycerol transport via ABC system (n-C16:0, periplasm) (PG160abcpp)
   ATP [cytosol] + H2O [cytosol] + Phosphatidylglycerol (dihexadecanoyl, n-C16:0) [cytosol] -> ADP [cytosol] + H+ [cytosol] + Phosphate [cytosol] + Phosphatidylglycerol (dihexadecanoyl, n-C16:0) [periplasm]
   Genes: WP_026449706.1 or WP_026450624.1

61. Phosphatidylglycerol transport via ABC system (n-C16:1, periplasm) (PG161abcpp)
   ATP [cytosol] + H2O [cytosol] + Phosphatidylglycerol (dihexadec-9-enoyl, n-C16:1) [cytosol] -> ADP [cytosol] + H+ [cytosol] + Phosphate [cytosol] + Phosphatidylglycerol (dihexadec-9-enoyl, n-C16:1) [periplasm]
   Genes: WP_026449706.1 or WP_026450624.1

62. Phosphatidylglycerol transport via ABC system (n-C18:0, periplasm) (PG180abcpp)
   ATP [cytosol] + H2O [cytosol] + Phosphatidylglycerol (dioctadecanoyl, n-C18:0) [cytosol] -> ADP [cytosol] + H+ [cytosol] + Phosphate [cytosol] + Phosphatidylglycerol (dioctadecanoyl, n-C18:0) [periplasm]
   Genes: WP_026449706.1 or WP_026450624.1

63. Phosphatidylglycerol transport via ABC system (n-C18:1, periplasm) (PG181abcpp)
   ATP [cytosol] + H2O [cytosol] + Phosphatidylglycerol (dioctadec-11-enoyl, n-C18:1) [cytosol] -> ADP [cytosol] + H+ [cytosol] + Phosphate [cytosol] + Phosphatidylglycerol (dioctadec-11-enoyl, n-C18:1) [periplasm]
   Genes: WP_026449706.1 or WP_026450624.1

64. Phosphatidylglycerophosphate transport via ABC system (n-C12:0, periplasm) (PGP120abcpp)
   ATP [cytosol] + H2O [cytosol] + Phosphatidylglycerophosphate (didodecanoyl, n-C12:0) [cytosol] -> ADP [cytosol] + H+ [cytosol] + Phosphate [cytosol] + Phosphatidylglycerophosphate (didodecanoyl, n-C12:0) [periplasm]
   Genes: WP_026449706.1 or WP_026450624.1 or WP_026450740.1

65. Phosphatidylglycerophosphate transport via ABC system (n-C14:0, periplasm) (PGP140abcpp)
   ATP [cytosol] + H2O [cytosol] + Phosphatidylglycerophosphate (ditetradecanoyl, n-C14:0) [cytosol] -> ADP [cytosol] + H+ [cytosol] + Phosphate [cytosol] + Phosphatidylglycerophosphate (ditetradecanoyl, n-C14:0) [periplasm]
   Genes: WP_026449706.1 or WP_026450624.1

66. Phosphatidylglycerophosphate transport via ABC system (n-C14:1, periplasm) (PGP141abcpp)
   ATP [cytosol] + H2O [cytosol] + Phosphatidylglycerophosphate (ditetradec-7-enoyl, n-C14:1) [cytosol] -> ADP [cytosol] + H+ [cytosol] + Phosphate [cytosol] + Phosphatidylglycerophosphate (ditetradec-7-enoyl, n-C14:1) [periplasm]
   Genes: WP_026449706.1 or WP_026450624.1

67. Phosphatidylglycerophosphate transport via ABC system (n-C16:0, periplasm) (PGP160abcpp)
   ATP [cytosol] + H2O [cytosol] + Phosphatidylglycerophosphate (dihexadecanoyl, n-C16:0) [cytosol] -> ADP [cytosol] + H+ [cytosol] + Phosphate [cytosol] + Phosphatidylglycerophosphate (dihexadecanoyl, n-C16:0) [periplasm]
   Genes: WP_026449706.1 or WP_026450624.1 or WP_026450740.1

68. Phosphatidylglycerophosphate transport via ABC system (n-C16:1, periplasm) (PGP161abcpp)
   ATP [cytosol] + H2O [cytosol] + Phosphatidylglycerophosphate (dihexadec-9-enoyl, n-C16:1) [cytosol] -> ADP [cytosol] + H+ [cytosol] + Phosphate [cytosol] + Phosphatidylglycerophosphate (dihexadec-9-enoyl, n-C16:1) [periplasm]
   Genes: WP_026449706.1 or WP_026450624.1 or WP_026450740.1

69. Phosphatidylglycerophosphate transport via ABC system (n-C18:0, periplasm) (PGP180abcpp)
   ATP [cytosol] + H2O [cytosol] + Phosphatidylglycerophosphate (dioctadecanoyl, n-C18:0) [cytosol] -> ADP [cytosol] + H+ [cytosol] + Phosphate [cytosol] + Phosphatidylglycerophosphate (dioctadecanoyl, n-C18:0) [periplasm]
   Genes: WP_026449706.1 or WP_026450624.1 or WP_026450740.1

70. Phosphatidylglycerophosphate transport via ABC system (n-C18:1, periplasm) (PGP181abcpp)
   ATP [cytosol] + H2O [cytosol] + Phosphatidylglycerophosphate (dioctadec-11-enoyl, n-C18:1) [cytosol] -> ADP [cytosol] + H+ [cytosol] + Phosphate [cytosol] + Phosphatidylglycerophosphate (dioctadec-11-enoyl, n-C18:1) [periplasm]
   Genes: WP_026449706.1 or WP_026450624.1 or WP_026450740.1

71. Inorganic diphosphatase (one proton translocation) (periplasm) (PPA_1pp), EC 3.6.1.1
   H2O [cytosol] + Diphosphate [cytosol] -> 2 Phosphate [cytosol] + H+ [periplasm]
   Genes: WP_026452467.1

72. Na+/Propionate symporter (periplasm) (PPAt4pp)
   Sodium [periplasm] + Propionate (n-C3:0) [periplasm] -> Sodium [cytosol] + Propionate (n-C3:0) [cytosol]
   Genes: WP_026451704.1

73. L-Prolinylglycine (Pro-Gly) transport via ABC system (periplasm) (PROGLYabcpp)
   ATP [cytosol] + H2O [cytosol] + L-Prolinylglycine [periplasm] -> ADP [cytosol] + H+ [cytosol] + Phosphate [cytosol] + L-Prolinylglycine [cytosol]

74. Putrescine transport via ABC system (periplasm) (PTRCabcpp), EC 3.6.3.31
   ATP [cytosol] + H2O [cytosol] + Putrescine [periplasm] -> ADP [cytosol] + H+ [cytosol] + Phosphate [cytosol] + Putrescine [cytosol]
   Genes: WP_026451589.1

75. D Tartrate facilitated transport periplasm (TARTRDtpp)
   D-tartrate [periplasm] <-> D-tartrate [cytosol]

76. UHBZ1t LPAREN pp RPAREN (UHBZ1t_pp)
   H+ [periplasm] + 4-Hydroxybenzoate [periplasm] <-> 4-Hydroxybenzoate [cytosol] + H+ [cytosol]
   Genes: WP_026452460.1

77. Zinc transport out via antiport (periplasm) (ZN2t4pp)
   Zinc [cytosol] + H+ [periplasm] + Potassium [periplasm] -> H+ [cytosol] + Potassium [cytosol] + Zinc [periplasm]
   Genes: WP_026451348.1 and WP_026451582.1 and WP_026452627.1 and WP_034259949.1

78. L-arabinose transport via proton symport (periplasm) (ARBt2rpp)
   L-Arabinose [periplasm] + H+ [periplasm] <-> L-Arabinose [cytosol] + H+ [cytosol]

79. L-arabinose transport via proton antiport (periplasm) (ARBt3ipp)
   L-Arabinose [cytosol] + H+ [periplasm] -> H+ [cytosol] + L-Arabinose [periplasm]
   Genes: WP_026452332.1

80. D-arabinose transport via proton symport (periplasm) (DARBt2rpp)
   H+ [periplasm] + D Arabinose [periplasm] -> H+ [cytosol] + D Arabinose [cytosol]

81. D-arabinose transport via proton antiport (periplasm) (DARBt3ipp)
   H+ [periplasm] + D Arabinose [cytosol] -> H+ [cytosol] + D Arabinose [periplasm]
   Genes: WP_026452332.1

82. Iron (II) transport via ABC system (GTP) (periplasm) (FE2Gabcpp)
   GTP [cytosol] + H2O [cytosol] + Fe2+ [periplasm] -> Fe2+ [cytosol] + GDP [cytosol] + H+ [cytosol] + Phosphate [cytosol]
   Genes: WP_026452510.1

83. Iron(II) transport out via antiport (periplasm) (FE2t4pp)
   Fe2+ [cytosol] + H+ [periplasm] + Potassium [periplasm] -> H+ [cytosol] + Potassium [cytosol] + Fe2+ [periplasm]
   Genes: WP_026451348.1 and WP_026451582.1 and WP_026452627.1 and WP_034259949.1

84. Lactose transport via proton aniport (periplasm) (LCTSt3ipp)
   Lactose [cytosol] + H+ [periplasm] -> H+ [cytosol] + Lactose [periplasm]
   Genes: WP_026452332.1

85. Lactose transport via proton symport (periplasm) (LCTStpp)
   H+ [periplasm] + Lactose [periplasm] <-> H+ [cytosol] + Lactose [cytosol]

86. Melibiose transport in via symport (periplasm) (MELIBt2pp)
   H+ [periplasm] + Melibiose [periplasm] -> H+ [cytosol] + Melibiose [cytosol]

87. Melibiose transport in via antiport (periplasm) (MELIBt3ipp)
   Melibiose [cytosol] + H+ [periplasm] -> H+ [cytosol] + Melibiose [periplasm]
   Genes: WP_026452332.1

88. Succinate transport via proton symport (2 H) (periplasm) (SUCCt2_2pp)
   2 H+ [periplasm] + Succinate [periplasm] -> 2 H+ [cytosol] + Succinate [cytosol]
   Genes: WP_026449894.1

89. Succinate transport out via proton antiport (periplasm) (SUCCt3pp)
   Succinate [cytosol] + H+ [periplasm] -> H+ [cytosol] + Succinate [periplasm]

Genes: WP_026452460.1, WP_026452332.1, WP_026451148.1, WP_026449894.1, WP_026451348.1, WP_026451582.1, WP_026452627.1, WP_034259949.1, WP_026450221.1, WP_026452252.1, WP_026452510.1, WP_026450003.1, WP_026449706.1, WP_026450624.1, WP_026452632.1, WP_026452633.1, WP_051285460.1, WP_084426561.1, WP_026450748.1, WP_026451739.1, WP_026450740.1, WP_026452467.1, WP_026451704.1, WP_026451589.1